L-cysteine biosynthesis in Micromonospora endolithica

Class: Amino-acid biosynthesis. Proteins placed by automatic annotation (unreviewed entries).

Sub-pathway: L-cysteine from L-homocysteine and L-serine
Step 1 of 2: cystathionine beta-synthase (EC 4.2.1.22). Genes: D7223_20205 (A0A3A9Z4I2)
  L-homocysteine + L-serine = L,L-cystathionine + H2O [RHEA:10112]
